Glycogen biosynthesis in Winogradskyella eximia

Class: Glycan biosynthesis. Proteins placed by automatic annotation (unreviewed entries).

Member: starch synthase (EC 2.4.1.21). Genes: glgA (DFQ10_105138, A0A3D9H209)
  [(1->4)-alpha-D-glucosyl](n) + ADP-alpha-D-glucose = [(1->4)-alpha-D-glucosyl](n+1) + ADP + H(+) [RHEA:18189]
Other members. Genes: glgB (DFQ10_105136, A0A3D9H1Y4)
